Isopentenyl diphosphate biosynthesis via DXP pathway in Cloacibacillus porcorum

Class: Isoprenoid biosynthesis. Proteins placed by automatic annotation (unreviewed entries).

Sub-pathway: isopentenyl diphosphate from 1-deoxy-D-xylulose 5-phosphate
Step 1 of 6: 1-deoxy-D-xylulose-5-phosphate reductoisomerase (EC 1.1.1.267). Genes: dxr (BED41_07980, A0A1B2I4X6)
  2-C-methyl-D-erythritol 4-phosphate + NADP(+) = 1-deoxy-D-xylulose 5-phosphate + NADPH + H(+) [RHEA:13717]
Step 4 of 6: 2-C-methyl-D-erythritol 2,4-cyclodiphosphate synthase (EC 4.6.1.12). Genes: ispF (BED41_09290, A0A1B2I5J8)
  4-CDP-2-C-methyl-D-erythritol 2-phosphate = 2-C-methyl-D-erythritol 2,4-cyclic diphosphate + CMP [RHEA:23864]
Step 5 of 6: (E)-4-hydroxy-3-methylbut-2-enyl-diphosphate synthase (flavodoxin) (EC 1.17.7.3). Genes: ispG (BED41_07970, A0A1B2I4W3)
  (2E)-4-hydroxy-3-methylbut-2-enyl diphosphate + oxidized [flavodoxin] + H2O + 2 H(+) = 2-C-methyl-D-erythritol 2,4-cyclic diphosphate + reduced [flavodoxin] [RHEA:43604]
Step 6 of 6: 4-hydroxy-3-methylbut-2-enyl diphosphate reductase (EC 1.17.7.4). Genes: ispH (BED41_09620, A0A1B2I5Q8)
  dimethylallyl diphosphate + 2 oxidized [2Fe-2S]-[ferredoxin] + H2O = (2E)-4-hydroxy-3-methylbut-2-enyl diphosphate + 2 reduced [2Fe-2S]-[ferredoxin] + 2 H(+) [RHEA:24825]
  isopentenyl diphosphate + 2 oxidized [2Fe-2S]-[ferredoxin] + H2O = (2E)-4-hydroxy-3-methylbut-2-enyl diphosphate + 2 reduced [2Fe-2S]-[ferredoxin] + 2 H(+) [RHEA:24488]
